Amino acid metabolism > biosynthesis > aspartate family > aspartate-derived amino acids > isoleucine
Phyllostachys edulis, MapMan bin assignment (PLAZA 5.0)

Identifier: 4.1.2.2.8
Parent bin: Amino acid metabolism > biosynthesis > aspartate family > aspartate-derived amino acids
Child terms with annotated genes: Amino acid metabolism > biosynthesis > aspartate family > aspartate-derived amino acids > isoleucine > threonine reactive imine intermediate deaminase (RidA) (2); Amino acid metabolism > biosynthesis > aspartate family > aspartate-derived amino acids > isoleucine > methionine gamma-lyase (2); Amino acid metabolism > biosynthesis > aspartate family > aspartate-derived amino acids > isoleucine > acetolactate synthase complex (11); Amino acid metabolism > biosynthesis > aspartate family > aspartate-derived amino acids > isoleucine > ketol-acid reductoisomerase (6); Amino acid metabolism > biosynthesis > aspartate family > aspartate-derived amino acids > isoleucine > dihydroxy-acid dehydratase (2); Amino acid metabolism > biosynthesis > aspartate family > aspartate-derived amino acids > isoleucine > valine/leucine/isoleucine aminotransferase (7)

Amino acid metabolism > biosynthesis > aspartate family > aspartate-derived amino acids > isoleucine > threonine reactive imine intermediate deaminase (RidA) (2):
PH02Gene33116, PH02Gene47660

Amino acid metabolism > biosynthesis > aspartate family > aspartate-derived amino acids > isoleucine > methionine gamma-lyase (2):
- PH02Gene21380
- PH02Gene10382

Amino acid metabolism > biosynthesis > aspartate family > aspartate-derived amino acids > isoleucine > acetolactate synthase complex (11):
- PH02Gene06933
- PH02Gene16054
- PH02Gene27826
- PH02Gene28326
- PH02Gene30946
- PH02Gene34179
- PH02Gene34344
- PH02Gene39120
- PH02Gene46551
- PH02Gene48587
- PH02Gene48981

Amino acid metabolism > biosynthesis > aspartate family > aspartate-derived amino acids > isoleucine > ketol-acid reductoisomerase (6):
- PH02Gene04196
- PH02Gene14534
- PH02Gene17345
- PH02Gene22247
- PH02Gene38914
- PH02Gene46656

Amino acid metabolism > biosynthesis > aspartate family > aspartate-derived amino acids > isoleucine > dihydroxy-acid dehydratase (2):
PH02Gene34500, PH02Gene37642

Amino acid metabolism > biosynthesis > aspartate family > aspartate-derived amino acids > isoleucine > valine/leucine/isoleucine aminotransferase (7):
- PH02Gene01621
- PH02Gene02962
- PH02Gene18863
- PH02Gene19153
- PH02Gene26720
- PH02Gene34844
- PH02Gene34847
